Organism: Oryza alta
Source: MapMan bin assignment (PLAZA 5.0)

Genes assigned to this bin (3):
- GWHGAZTO010627
- GWHGAZTO023556
- GWHGAZTO001977

MapMan bin: Phytohormone action > signalling peptides > CRP (cysteine-rich-peptide) category > EC1-peptide activity > EC1-precursor polypeptide
Identifier: 11.10.2.5.1
Parent bin: Phytohormone action > signalling peptides > CRP (cysteine-rich-peptide) category > EC1-peptide activity
